Photosynthesis > photophosphorylation > photosystem II > LHC-II complex
Glycine max, MapMan bin assignment (MapMan store resource 533)

Identifier: 1.1.1.1
Parent bin: Photosynthesis > photophosphorylation > photosystem II
Child terms with annotated genes: Photosynthesis > photophosphorylation > photosystem II > LHC-II complex > component LHCb1/2/3 (11); Photosynthesis > photophosphorylation > photosystem II > LHC-II complex > component LHCb4 (4); Photosynthesis > photophosphorylation > photosystem II > LHC-II complex > component LHCb5 (4); Photosynthesis > photophosphorylation > photosystem II > LHC-II complex > component LHCb6 (4); Photosynthesis > photophosphorylation > photosystem II > LHC-II complex > component LHCq (1)

Photosynthesis > photophosphorylation > photosystem II > LHC-II complex > component LHCb1/2/3 (11):
- CAB3 (chlorophyll a/b-binding protein)
- LOC100779387 (chlorophyll a-b binding protein 13, chloroplastic-like)
- glyma.02g080800
- LOC100799813 (chlorophyll a-b binding protein of LHCII type 1)
- LOC100815789 (chlorophyll a-b binding protein)
- LOC100796326 (chlorophyll a-b binding protein 1D)
- LOC100793702 (chlorophyll a-b binding protein 151, chloroplastic-like)
- LOC547819 (chlorophyll a-b binding protein, chloroplastic)
- LOC100805310 (chlorophyll a-b binding protein 3, chloroplastic-like)
- LOC100790960 (chlorophyll a-b binding protein 13, chloroplastic-like)
- LHCB1-7 (photosystem II type I chlorophyll a/b-binding protein)

Photosynthesis > photophosphorylation > photosystem II > LHC-II complex > component LHCb4 (4):
LOC100785180, LOC100785415, LOC100794604, LOC100820335

Photosynthesis > photophosphorylation > photosystem II > LHC-II complex > component LHCb5 (4):
- LOC100789786 (chlorophyll a-b binding protein CP26, chloroplastic)
- LOC100806585 (chlorophyll a-b binding protein CP26)
- LOC100817348 (chlorophyll a-b binding protein CP26, chloroplastic)
- LOC100820327 (chlorophyll a-b binding protein CP26, chloroplastic)

Photosynthesis > photophosphorylation > photosystem II > LHC-II complex > component LHCb6 (4):
- LOC100783223 (chlorophyll a-b binding protein CP24 10A, chloroplastic)
- glyma.05g119000
- LOC100500118 (light harvesting complex photosystem II subunit 6)
- LOC100527463 (light harvesting complex photosystem II subunit)

Photosynthesis > photophosphorylation > photosystem II > LHC-II complex > component LHCq (1):
LOC100786260
